Organism: Acidihalobacter yilgarnensis F5, genome GCF_001753245.1 (Gammaproteobacteria); 4 of 12 orthologous groups of one pathway present.

- MenH, 2-succinyl-6-hydroxy-2,4-cyclohexadiene-1-carboxylate synthase (COG0596; EC 4.2.99.20): BI364_RS00750 (WP_070079797.1, 318 aa), BI364_RS01005 (WP_156782581.1, 257 aa), BI364_RS07790 (WP_070078254.1, 263 aa), BI364_RS16560 (WP_070079674.1, 299 aa)
  5-enolpyruvoyl-6-hydroxy-2-succinyl-cyclohex-3-ene-1-carboxylate = (1R,6R)-6-hydroxy-2-succinyl-cyclohexa-2,4-diene-1-carboxylate + pyruvate
- MenE/FadK, O-succinylbenzoic acid-CoA ligase (COG0318; EC 6.2.1.26): BI364_RS09705 (WP_083251295.1, 636 aa)
  2-succinylbenzoate + ATP + CoA = 2-succinylbenzoyl-CoA + AMP + diphosphate
- FadM, 1,4-dihydroxy-2-naphthoyl-CoA hydrolase (COG0824; EC 3.1.2.28): BI364_RS03015 (WP_197495815.1, 144 aa), BI364_RS14225 (WP_070079309.1, 139 aa)
  1,4-dihydroxy-2-naphthoyl-CoA + H2O = 1,4-dihydroxy-2-naphthoate + CoA + H(+)
- Add, 6-amino-6-deoxyfutalosine deaminase (COG1816; EC 3.5.4.40): BI364_RS02320 (WP_070077388.1, 334 aa)
  6-amino-6-deoxyfutalosine + H2O + H(+) = futalosine + NH4(+)
Not found in this genome: MenF (COG1169), MenD (COG1165), MenC (COG1441), MenB (COG0447), MenA (COG1575), MqnA (COG1427), MtnN (COG0775), MqnD (COG2107)

Pathway or system: Menaquinone biosynthesis.
